A KEGG organism pathway
Organism: Olsenella uli (Prokaryotes > Bacteria > Actinomycetota > Olsenella)
Genes are placed on KEGG's reference pathway by orthology. The organism may not use every step.

## Reactions
  L-Leucine <=> 4-Methyl-2-oxopentanoate. L-Leucine + 2-Oxoglutarate <=> 4-Methyl-2-oxopentanoate + L-Glutamate (R01090, EC 2.6.1.42). Catalysed by branched-chain amino acid aminotransferase: Olsu_1384.
  (2S,3S)-3-Hydroxy-2-methylbutanoyl-CoA <=> 2-Methylacetoacetyl-CoA. (2S,3S)-3-Hydroxy-2-methylbutanoyl-CoA + NAD+ <=> 2-Methylacetoacetyl-CoA + NADH + H+ (R04203, EC 1.1.1.35). Catalysed by 3-hydroxyacyl-CoA dehydrogenase: Olsu_0283.
  (S)-3-Hydroxyisobutyrate <=> (S)-Methylmalonate semialdehyde. (S)-3-Hydroxyisobutyrate + NAD+ <=> (S)-Methylmalonate semialdehyde + NADH + H+ (R05066, EC 1.1.1.31). Catalysed by 3-hydroxyisobutyrate dehydrogenase: Olsu_1431.
  L-Valine <=> 3-Methyl-2-oxobutanoic acid. L-Valine + 2-Oxoglutarate <=> 3-Methyl-2-oxobutanoic acid + L-Glutamate (R01214, EC 2.6.1.42). Catalysed by branched-chain amino acid aminotransferase: Olsu_1384.
  2-Methyl-3-oxopropanoate => Propanoyl-CoA. 2-Methyl-3-oxopropanoate + CoA + NAD+ <=> Propanoyl-CoA + CO2 + NADH + H+ (R00922, EC 1.2.1.27). Catalysed by malonate-semialdehyde dehydrogenase (acetylating) / methylmalonate-semialdehyde dehydrogenase: Olsu_0177.
  L-Isoleucine <=> (S)-3-Methyl-2-oxopentanoic acid. L-Isoleucine + 2-Oxoglutarate <=> (S)-3-Methyl-2-oxopentanoic acid + L-Glutamate (R02199, EC 2.6.1.42). Catalysed by branched-chain amino acid aminotransferase: Olsu_1384.

Name of this pathway: Valine, leucine and isoleucine degradation - Olsenella uli
KEGG pathway ols00280
Class: Metabolism > Amino acid metabolism
